AGORA2 Cutibacterium acnes ERR2221336, a genome-scale metabolic model of Cutibacterium acnes ERR2221336: subsystems with one or two reactions

Butanoate metabolism
- crotonoyl-CoA(4-) + proton + Nicotinamide adenine dinucleotide - reduced ⇌ Butanoyl-CoA + Nicotinamide adenine dinucleotide in the cytosol. acyl-CoA dehydrogenase (butanoyl-CoA) (EC 1.3.8.1), encoded by ERR2221336.contigs.RAST.CDS.80.
- (R)-Acetoin + Coenzyme A + Nicotinamide adenine dinucleotide ⇌ Acetaldehyde + Acetyl-CoA + proton + Nicotinamide adenine dinucleotide - reduced in the cytosol. acetoin dehydrogenase complex (EC 2.3.1.190), no gene assigned.

Fatty acid oxidation
- acyl carrier protein + Acetyl-CoA ⇌ Acetyl-ACP + Coenzyme A in the cytosol. Acetyl Coenzyme A Acp Transacylase (EC 2.3.1.38), encoded by ERR2221336.contigs.RAST.CDS.2011 and ERR2221336.contigs.RAST.CDS.2013.
- acyl carrier protein + Malonyl-CoA ⇌ Coenzyme A + Malonyl-[acyl-carrier protein] in the cytosol. Malonyl Coenzyme A-Acp Transacylase (EC 2.3.1.85), encoded by ERR2221336.contigs.RAST.CDS.2010.

Plant polysaccharide degradation
- Arabinotriose + 2 Water → 3 L-arabinose in the extracellular space. arabinotriose arabinosidase (EC 3.2.1.55), encoded by ERR2221336.contigs.RAST.CDS.1522.

Nucleotide sugar metabolism
- dTTP + D-Glucose 1-phosphate + proton → dTDP-glucose(2-) + Diphosphate in the cytosol. Glucose-1-Phosphate Thymidylyltransferase (EC 2.7.7.24), encoded by ERR2221336.contigs.RAST.CDS.1541.

tRNA Charging
- L-Glutamyl-tRNA(Glu) + proton + Nicotinamide adenine dinucleotide phosphate - reduced → L-Glutamate 1-semialdehyde + Nicotinamide adenine dinucleotide phosphate + tRNA (Glu) in the cytosol. glutamyl-tRNA reductase (EC 1.2.1.70), encoded by ERR2221336.contigs.RAST.CDS.1129.
- ATP + L-glutamate + tRNA (Glu) → AMP + L-Glutamyl-tRNA(Glu) + Diphosphate in the cytosol. Glutamyl-tRNA synthetase (EC 6.1.1.17), encoded by ERR2221336.contigs.RAST.CDS.653.

Tetrahydrobiopterin metabolism
- GTP + Water → 7,8-dihydroneopterin 3-triphosphate(4-) + Formate + proton in the cytosol. GTP Cyclohydrolase I (EC 3.5.4.16), encoded by ERR2221336.contigs.RAST.CDS.1177.

Miscellaneous
- Carbon dioxide + Water ⇌ proton + Bicarbonate in the cytosol. Carboxylic Acid Dissociation (EC 4.2.1.1), no gene assigned.

Squalene and cholesterol synthesis
- Isopentenyl diphosphate ⇌ Dimethylallyl diphosphate in the cytosol. Isopentenyl-Diphosphate D-Isomerase (EC 5.3.3.2), encoded by ERR2221336.contigs.RAST.CDS.254.

Nitrogen metabolism
- Menaquinol 8 [cytosol] + 2 Nitric oxide [extracellular space] ⇌ Water [extracellular space] + Menaquinone 8 [cytosol] + Nitrous oxide [extracellular space]. Nitrous-oxide:(acceptor) oxidoreductase (NO-forming) (EC 1.7.2.5), encoded by ERR2221336.contigs.RAST.CDS.551.

Oxidative phosphorylation
- Water + Diphosphate → proton + 2 hydrogenphosphate in the cytosol. Inorganic Diphosphatase (EC 3.6.1.1), encoded by ERR2221336.contigs.RAST.CDS.1182.

Others
- Nicotinamide adenine dinucleotide phosphate + Protein dithiol ⇌ proton + Nicotinamide adenine dinucleotide phosphate - reduced + Protein disulfide in the cytosol. NADPH protein-disulfide oxidoreductase, encoded by ERR2221336.contigs.RAST.CDS.536 or ERR2221336.contigs.RAST.CDS.127 or ERR2221336.contigs.RAST.CDS.414 or ERR2221336.contigs.RAST.CDS.224 or ERR2221336.contigs.RAST.CDS.744 or ERR2221336.contigs.RAST.CDS.213 or ERR2221336.contigs.RAST.CDS.443 or ERR2221336.contigs.RAST.CDS.654 or ERR2221336.contigs.RAST.CDS.2180 or ERR2221336.contigs.RAST.CDS.982.
- Water + Peptide-L-methionine + Oxidized thioredoxin ⇌ Peptide-L-methionine (R)-S-oxide + Reduced thioredoxin in the cytosol. Peptide-methionine thioredoxin-disulfide S-oxidoreductase, encoded by ERR2221336.contigs.RAST.CDS.1924.

ROS detoxification
- Hydrogen peroxide + Reduced thioredoxin → 2 Water + Oxidized thioredoxin in the cytosol. hydrogen peroxide reductase (thioredoxin) (EC 1.11.1.7), encoded by ERR2221336.contigs.RAST.CDS.936 or ERR2221336.contigs.RAST.CDS.1516.
- 2 Hydrogen peroxide → 2 Water + O2 in the cytosol. Hydrogen-Peroxide:Hydrogen-Peroxide Oxidoreductase Ec:1.11.1.6, encoded by ERR2221336.contigs.RAST.CDS.1361.

Sulfur metabolism
- proton + Nicotinamide adenine dinucleotide phosphate - reduced + Oxidized thioredoxin ⇌ Nicotinamide adenine dinucleotide phosphate + Reduced thioredoxin in the cytosol. Thioredoxin reductase (EC 1.8.1.9), encoded by ERR2221336.contigs.RAST.CDS.1521.

Bile acid synthesis
- ATP + Ammonium + Xanthosine 5-phosphate → AMP + GMP + 2 proton + Diphosphate in the cytosol. Xanthosine-5-Phosphate:Ammonia Ligase (AMP-Forming) (EC 6.3.4.1), no gene assigned.